# Caprolactam degradation - Cedecea lapagei
KEGG pathway clap00930
Organism: Cedecea lapagei (Prokaryotes > Bacteria > Enterobacteria > Cedecea)
The steps and any description are KEGG's general ones. This genome's genes are matched to them by orthology.
Class: Metabolism > Xenobiotics biodegradation and metabolism

Reactions:
* 5-Carboxy-2-pentenoyl-CoA => (3S)-3-Hydroxyadipyl-CoA. 5-Carboxy-2-pentenoyl-CoA + H2O <=> (3S)-3-Hydroxyadipyl-CoA (R06942, EC 4.2.1.17). Catalysed by 3-hydroxyacyl-CoA dehydrogenase / enoyl-CoA hydratase / 3-hydroxybutyryl-CoA epimerase: fadJ (NCTC11466_01253); 3-hydroxyacyl-CoA dehydrogenase / enoyl-CoA hydratase / 3-hydroxybutyryl-CoA epimerase / enoyl-CoA isomerase: fadB (NCTC11466_04383).
* (3S)-3-Hydroxyadipyl-CoA => 3-Oxoadipyl-CoA. (3S)-3-Hydroxyadipyl-CoA + NAD+ <=> 3-Oxoadipyl-CoA + NADH + H+ (R06941, EC 1.1.1.35). Catalysed by 3-hydroxyacyl-CoA dehydrogenase / enoyl-CoA hydratase / 3-hydroxybutyryl-CoA epimerase: fadJ; 3-hydroxyacyl-CoA dehydrogenase / enoyl-CoA hydratase / 3-hydroxybutyryl-CoA epimerase / enoyl-CoA isomerase: fadB.
